Polypeptide chain elongation in Papaver somniferum

Class: Protein biosynthesis. Proteins placed by automatic annotation (unreviewed entries).

Other members. Genes: C5167_012849 (A0A4Y7IZG9), C5167_014778 (A0A4Y7J894), C5167_024734 (A0A4Y7JTG9), C5167_032345 (A0A4Y7K757), C5167_048822 (A0A4Y7KKD9), C5167_049899 (A0A4Y7KQK0)
